L-leucine biosynthesis in Pseudoduganella dura

Class: Amino-acid biosynthesis. Proteins placed by automatic annotation (unreviewed entries).

Sub-pathway: L-leucine from 3-methyl-2-oxobutanoate
Step 1 of 4: 2-isopropylmalate synthase (EC 2.3.3.13). Genes: leuA (GJV26_03855, A0A6I3XDI6), leuA (GJV26_21900, A0A6I3XRE0)
  3-methyl-2-oxobutanoate + acetyl-CoA + H2O = (2S)-2-isopropylmalate + CoA + H(+) [RHEA:21524]
Step 2 of 4: 3-isopropylmalate dehydratase (EC 4.2.1.33). Genes: leuC (GJV26_20725, A0A6I3XJZ1), leuD (GJV26_20735, A0A6I3XNQ8)
  (2R,3S)-3-isopropylmalate = (2S)-2-isopropylmalate [RHEA:32287]
Step 3 of 4: 3-isopropylmalate dehydrogenase (EC 1.1.1.85). Genes: leuB (GJV26_20740, A0A6I3XK89)
  (2R,3S)-3-isopropylmalate + NAD(+) = 4-methyl-2-oxopentanoate + CO2 + NADH [RHEA:32271]
Step 4 of 4: branched-chain-amino-acid transaminase (EC 2.6.1.42). Genes: GJV26_23895 (A0A6I3XUT2)
  L-leucine + 2-oxoglutarate = 4-methyl-2-oxopentanoate + L-glutamate [RHEA:18321]
  L-isoleucine + 2-oxoglutarate = (S)-3-methyl-2-oxopentanoate + L-glutamate [RHEA:24801]
  L-valine + 2-oxoglutarate = 3-methyl-2-oxobutanoate + L-glutamate [RHEA:24813]
